Protein lipoylation via endogenous pathway in Komagataella phaffii CBS 7435

Class: Protein modification. Proteins placed by automatic annotation (unreviewed entries).

Sub-pathway: protein N(6)-(lipoyl)lysine from octanoyl-[acyl-carrier-protein]
Step 1 of 2: lipoyl(octanoyl) transferase (EC 2.3.1.181). Genes: LIP2 (PP7435_Chr1-0555, A0A1G4KP90)
  octanoyl-[ACP] + L-lysyl-[protein] = N(6)-octanoyl-L-lysyl-[protein] + holo-[ACP] + H(+) [RHEA:17665]
Step 2 of 2: lipoyl synthase (EC 2.8.1.8). Genes: LIP5 (PP7435_Chr1-1217, F2QPL7)
  [[Fe-S] cluster scaffold protein carrying a second [4Fe-4S](2+) cluster] + N(6)-octanoyl-L-lysyl-[protein] + 2 oxidized [2Fe-2S]-[ferredoxin] + 2 S-adenosyl-L-methionine + 4 H(+) = [[Fe-S] cluster scaffold protein] + N(6)-[(R)-dihydrolipoyl]-L-lysyl-[protein] + 4 Fe(3+) + 2 hydrogen sulfide + 2 5'-deoxyadenosine + 2 L-methionine + 2 reduced [2Fe-2S]-[ferredoxin] [RHEA:16585]
